Propanoate degradation in Fimbriiglobus ruber

Class: Organic acid metabolism. Proteins placed by automatic annotation (unreviewed entries).

Member: methylisocitrate lyase (EC 4.1.3.30). Genes: FRUB_02574 (A0A225E2S4)
  (2S,3R)-3-hydroxybutane-1,2,3-tricarboxylate = pyruvate + succinate [RHEA:16809]
